Organism: Wenyingzhuangia fucanilytica CZ1127, genome GCF_001697185.1 (Bacteroidota); 2 of 3 orthologous groups of one pathway present.

- ThrB, Homoserine kinase (COG0083; EC 2.7.1.39): AXE80_RS04910 (WP_068824995.1, 309 aa)
  L-homoserine + ATP = O-phospho-L-homoserine + ADP + H(+)
- ThrC, Threonine synthase (COG0498; EC 4.2.3.1): AXE80_RS04915 (WP_068824997.1, 432 aa)
  O-phospho-L-homoserine + H2O = L-threonine + phosphate
Not found in this genome: SrkA (COG2334)

Pathway or system: Threonine biosynthesis.
